A KEGG organism pathway
Organism: Ruminiclostridium herbifermentans (Prokaryotes > Bacteria > Clostridia > Ruminiclostridium)
Genes are placed on KEGG's reference pathway by orthology. The organism may not use every step.

Reaction sequence 1:
1) 5-(2-Hydroxyethyl)-4-methylthiazole => 4-Methyl-5-(2-phosphooxyethyl)thiazole. ATP + 5-(2-Hydroxyethyl)-4-methylthiazole <=> ADP + 4-Methyl-5-(2-phosphooxyethyl)thiazole (R04448, EC 2.7.1.50). Catalysed by hydroxyethylthiazole kinase: thiM (EHE19_000515).
2) New starting compound: 4-Amino-5-hydroxymethyl-2-methylpyrimidine => 4-Amino-2-methyl-5-(phosphooxymethyl)pyrimidine. ATP + 4-Amino-5-hydroxymethyl-2-methylpyrimidine <=> ADP + 4-Amino-2-methyl-5-(phosphooxymethyl)pyrimidine (R03471, EC 2.7.1.49). Catalysed by hydroxymethylpyrimidine/phosphomethylpyrimidine kinase: thiD (EHE19_000510).
3) 4-Amino-2-methyl-5-(phosphooxymethyl)pyrimidine => 4-Amino-5-hydroxymethyl-2-methylpyrimidine diphosphate. ATP + 4-Amino-2-methyl-5-(phosphooxymethyl)pyrimidine <=> ADP + 4-Amino-5-hydroxymethyl-2-methylpyrimidine diphosphate (R04509, EC 2.7.4.7). Catalysed by hydroxymethylpyrimidine/phosphomethylpyrimidine kinase: thiD.
4) 4-Amino-5-hydroxymethyl-2-methylpyrimidine diphosphate + 4-Methyl-5-(2-phosphooxyethyl)thiazole => Thiamin monophosphate. 4-Amino-5-hydroxymethyl-2-methylpyrimidine diphosphate + 4-Methyl-5-(2-phosphooxyethyl)thiazole <=> Diphosphate + Thiamin monophosphate (R03223, EC 2.5.1.3). Catalysed by thiamine-phosphate pyrophosphorylase: thiE (EHE19_000520).

Reaction sequence 2 (genes listed for only part of it):
1) Sulfur-carrier protein => Adenylyl-[sulfur-carrier protein]. Reaction R07459. No gene is listed for this step.
2) Adenylyl-[sulfur-carrier protein] => Thiocarboxy-[sulfur-carrier protein]. [Enzyme]-S-sulfanylcysteine + Adenylyl-[sulfur-carrier protein] + Reduced acceptor <=> AMP + Thiocarboxy-[sulfur-carrier protein] + [Enzyme]-cysteine + Acceptor (R07461, EC 2.8.1.4). Catalysed by tRNA uracil 4-sulfurtransferase: thiI (EHE19_010005).
3) New starting compound: L-Tyrosine => Iminoglycine. L-Tyrosine + S-Adenosyl-L-methionine + Reduced acceptor <=> Iminoglycine + 4-Cresol + 5'-Deoxyadenosine + L-Methionine + Acceptor (R10246, EC 4.1.99.19). Catalysed by 2-iminoacetate synthase: hydG (EHE19_008515).
4) 1-Deoxy-D-xylulose 5-phosphate + Iminoglycine + Thiocarboxy-[sulfur-carrier protein] => 2-[(2R,5Z)-2-Carboxy-4-methylthiazol-5(2H)-ylidene]ethyl phosphate. Reaction R10247. No gene is listed for this step.
5) 2-[(2R,5Z)-2-Carboxy-4-methylthiazol-5(2H)-ylidene]ethyl phosphate => 2-(2-Carboxy-4-methylthiazol-5-yl)ethyl phosphate. Reaction R09977. No gene is listed for this step.
6) New starting compound: Aminoimidazole ribotide => 4-Amino-2-methyl-5-(phosphooxymethyl)pyrimidine. Aminoimidazole ribotide + S-Adenosyl-L-methionine <=> 4-Amino-2-methyl-5-(phosphooxymethyl)pyrimidine + 5'-Deoxyadenosine + L-Methionine + Formate + CO (R03472, EC 4.1.99.17). Catalysed by phosphomethylpyrimidine synthase: thiC (EHE19_008500).
7) 4-Amino-2-methyl-5-(phosphooxymethyl)pyrimidine => 4-Amino-5-hydroxymethyl-2-methylpyrimidine diphosphate. Reaction R04509 (thiD), as in step 3 of reaction sequence 1.
8) 4-Amino-5-hydroxymethyl-2-methylpyrimidine diphosphate + 2-(2-Carboxy-4-methylthiazol-5-yl)ethyl phosphate => Thiamin monophosphate. 4-Amino-5-hydroxymethyl-2-methylpyrimidine diphosphate + 2-(2-Carboxy-4-methylthiazol-5-yl)ethyl phosphate <=> Thiamin monophosphate + Diphosphate + CO2 (R10712, EC 2.5.1.3). Catalysed by thiamine-phosphate pyrophosphorylase: thiE.
9) Thiamin monophosphate => Thiamin diphosphate. Reaction R00617. No gene is listed for this step.

Further reactions:
- Thiamin monophosphate => Thiamine. Thiamin monophosphate + H2O <=> Thiamine + Orthophosphate (R02135, EC 3.1.3.100). Catalysed by ribosome biogenesis GTPase / thiamine phosphate phosphatase: rsgA (EHE19_011735).
- Thiamine => Thiamin diphosphate. ATP + Thiamine <=> AMP + Thiamin diphosphate (R00619, EC 2.7.6.2). Catalysed by thiamine pyrophosphokinase: EHE19_011725.
- Thiamin diphosphate => Thiamin monophosphate. Thiamin diphosphate + H2O <=> Thiamin monophosphate + Orthophosphate (R00615, EC 3.6.1.-). Catalysed by ribosome biogenesis GTPase / thiamine phosphate phosphatase: rsgA.
- Thiamin diphosphate => Thiamin triphosphate. Thiamin diphosphate + ADP <=> Thiamin triphosphate + AMP (R11319, EC 2.7.4.3). Catalysed by adenylate kinase: EHE19_003875.
- D-Glyceraldehyde 3-phosphate + Pyruvate => 1-Deoxy-D-xylulose 5-phosphate. Pyruvate + D-Glyceraldehyde 3-phosphate <=> 1-Deoxy-D-xylulose 5-phosphate + CO2 (R05636, EC 2.2.1.7). Catalysed by 1-deoxy-D-xylulose-5-phosphate synthase: EHE19_011250.
- [Enzyme]-cysteine + L-Cysteine => [Enzyme]-S-sulfanylcysteine. [Enzyme]-cysteine + L-Cysteine <=> [Enzyme]-S-sulfanylcysteine + L-Alanine (R07460, EC 2.8.1.7). Catalysed by cysteine desulfurase: EHE19_010010, nifS (EHE19_011430).

The pathway described above: Thiamine metabolism - Ruminiclostridium herbifermentans
KEGG pathway rher00730
Class: Metabolism > Metabolism of cofactors and vitamins

Modules complete in this genome:
- Thiamine salvage pathway, HMP/HET => TMP (M00899)
